GMP biosynthesis in Nocardioides flavescens

Class: Purine metabolism. Proteins placed by automatic annotation (unreviewed entries).

Sub-pathway: GMP from XMP (L-Gln route)
Step 1 of 1: GMP synthase (glutamine-hydrolyzing) (EC 6.3.5.2). Genes: guaA (GRQ65_07520, A0A6L7EPV3)
  XMP + L-glutamine + ATP + H2O = GMP + L-glutamate + AMP + diphosphate + 2 H(+) [RHEA:11680]
